(R)-pantothenate biosynthesis in Novosphingobium silvae

Class: Cofactor biosynthesis. Proteins placed by automatic annotation (unreviewed entries).

Sub-pathway: (R)-pantoate from 3-methyl-2-oxobutanoate
Step 1 of 2: 3-methyl-2-oxobutanoate hydroxymethyltransferase (EC 2.1.2.11). Genes: panB (GR702_09725, A0A7X4K884)
  (6R)-5,10-methylene-5,6,7,8-tetrahydrofolate + 3-methyl-2-oxobutanoate + H2O = 2-dehydropantoate + (6S)-5,6,7,8-tetrahydrofolate [RHEA:11824]

Sub-pathway: (R)-pantothenate from (R)-pantoate and beta-alanine
Step 1 of 1: pantoate--beta-alanine ligase (AMP-forming) (EC 6.3.2.1). Genes: panC (GR702_00450, A0A7X4GCR1)
  (R)-pantoate + beta-alanine + ATP = (R)-pantothenate + AMP + diphosphate + H(+) [RHEA:10912]
